Target: Nup50
Organism: Mus musculus (translated from human by orthology)
Identifier: Q9JIH2
Protein name: Nuclear pore complex protein Nup50

Regulation collected from pathway and interaction resources:
1. Cdk1 (Cyclin-dependent kinase 1) inhibits Nup50 [HPRD, PhosphoSite, SIGNOR, iPTMnet, phosphoELM; PMID 19767751]
2. Mapk1 (Mitogen-activated protein kinase 1) inhibits Nup50 [HPRD, PhosphoSite, SIGNOR, iPTMnet, phosphoELM; PMID 19767751]
3. Mapk3 (Mitogen-activated protein kinase 3) inhibits Nup50 [HPRD, PhosphoSite, SIGNOR, iPTMnet, phosphoELM; PMID 19767751]
4. Signalling regulators without a cited paper, each activates Nup50: Rcc1 [Wang]
5. Phosphorylation at Ser223 by Cdk1 [HPRD, PhosphoSite, SIGNOR, phosphoELM; PMID 19767751]; Mapk3 [HPRD, PhosphoSite, SIGNOR, phosphoELM; PMID 19767751]; Mapk1 [HPRD, PhosphoSite, SIGNOR, phosphoELM; PMID 19767751]
6. Phosphorylation at Ser316 by Mapk3 [PhosphoSite, SIGNOR; PMID 19767751]; Mapk1 [PhosphoSite, SIGNOR; PMID 19767751]
7. Binding partners, no direction known: Kpna2 [HINT, HPRD, HuRI, IntAct; PMID 12176322, 33961781, 35271311, 25416956, 32296183]; Kpna3 [HINT, HuRI, IntAct; PMID 33961781, 25416956, 32296183]; Kpna4 [HINT, HuRI, IntAct; PMID 33961781, 35271311, 25416956, 32296183]; Kpna6 [HINT, HuRI, IntAct; PMID 33961781, 35271311, 25416956, 32296183]; Nup153 [BioGRID, HINT, Wang; PMID 28751496, 26496610, 33961781, 35271311]